# Cell cycle organisation > organelle division > plastid division > peptidoglycan system > UDP-N-acetylmuramic acid pentapeptide formation > enzyme MurE

Organism: Magnolia biondii
Source: MapMan bin assignment (PLAZA 5.0)

Genes assigned to this bin (1):
- MBI18_g45367_MAGBIO

Identifier: 13.6.1.8.2.3
Parent bin: Cell cycle organisation > organelle division > plastid division > peptidoglycan system > UDP-N-acetylmuramic acid pentapeptide formation
